One subsystem of Roseitalea-porphyridii (paromita98/RECONSTRUCTION-OF-GENOME-SCALE-METABOLIC-MODEL), a genome-scale metabolic model of Roseitalea porphyridii: 4 reactions and 10 genes.

1. 4-Hydroxymuconic-semialdehyde:NAD+ oxidoreductase, EC 1.2.1.61
   H2O + NAD + 4-Hydroxymuconic semialdehyde → 2 H+ + NADH + Maleylacetate  (cytosol)
   Genes: NZ_CP036532_1_1265301_1263973 or NZ_CP036532_1_2038273_2039709 or NZ_CP036532_1_2249264_2247795 or NZ_CP036532_1_2904994_2906442 or NZ_CP036532_1_3247791_3246301 or NZ_CP036532_1_3283730_3282300 or NZ_CP036532_1_577735_579153 or NZ_CP036532_1_674109_675506 or NZ_CP036532_1_830646_829294

2. 3-oxoadipate:NAD+ oxidoreductase, EC 1.3.1.32
   H+ + NADH + Maleylacetate → NAD + 3-Oxoadipate  (cytosol)
   Genes: NZ_CP036532_1_1242757_1241708

3. 3-oxoadipate:NADP+ oxidoreductase, EC 1.3.1.32
   H+ + NADPH + Maleylacetate → NADP + 3-Oxoadipate  (cytosol)
   Genes: NZ_CP036532_1_1242757_1241708

4. maleylacetate reductase, EC 1.3.1.32
   H+ + NADH + 5-Methylmaleylacetate → NAD + 2-Methyl-3-oxoadipate  (cytosol)
   Genes: NZ_CP036532_1_1242757_1241708

Genes: NZ_CP036532_1_1242757_1241708, NZ_CP036532_1_1265301_1263973, NZ_CP036532_1_2038273_2039709, NZ_CP036532_1_2249264_2247795, NZ_CP036532_1_2904994_2906442, NZ_CP036532_1_3247791_3246301, NZ_CP036532_1_3283730_3282300, NZ_CP036532_1_577735_579153, NZ_CP036532_1_674109_675506, NZ_CP036532_1_830646_829294

Subsystem: 4-hydroxyacetophenone degradation